# Lipid metabolism > lipid droplet-associated activities > associated factor (LDAP)

Organism: Physcomitrium patens
Source: MapMan bin assignment (MapMan store resource 542)

Genes assigned to this bin (1):
- pp3c19_21240v3.1

Identifier: 5.8.5
Parent bin: Lipid metabolism > lipid droplet-associated activities
